External stimuli response > temperature > sensing and signalling > transcriptional coactivator (HEMERA)
Lotus japonicus, MapMan bin assignment (PLAZA 5.0)

Identifier: 26.4.1.3
Parent bin: External stimuli response > temperature > sensing and signalling

Genes assigned to this bin (1):
- Lj6g0019056
